EMBL GEMs Acinetobacter bohemicus ANC 3994: Inorganic Ion Transport and Metabolism
Organism: Acinetobacter bohemicus ANC 3994
41 reactions and 25 genes.
The model file names no subsystems; reactions are grouped by the subsystem or pathway that their identifiers have in BiGG, VMH, KEGG or MetaCyc, so a group may be only a fragment of its pathway.

- Arsenate + 2 Reduced glutathione -> Arsenite + Oxidized glutathione + H2O in the cytosol. Arsenate reductase (EC 1.20.4.1), no gene assigned.
- Calcium [cytosol] + Sodium [periplasm] <-> Sodium [cytosol] + Calcium [periplasm]. Calcium / sodium antiporter (1:1), no gene assigned.
- H+ [cytosol] + 2 Chloride [periplasm] -> 2 Chloride [cytosol] + H+ [periplasm]. Chloride transport out via proton antiport (2:1) (periplasm), no gene assigned.
- 4 Cu+ + 4 H+ + O2 -> 4 Cu2+ + 2 H2O in the periplasm. Cuprous Oxidase (Cu+1) (EC 1.16.3), encoded by WP_004650974.1.
- Cu2+ [periplasm] -> Cu2+ [cytosol]. Copper transport in via permease (no H+), encoded by WP_004649713.1.
- Reduced FMN + Isethionic acid + O2 -> FMN + Glycolaldehyde + H+ + H2O + Sulfite in the cytosol. FMNH2-dependent monooxygenase (EC 1.14.14.5), encoded by WP_004650862.1.
- Reduced FMN + Methanesulfonate + O2 -> Formaldehyde + FMN + H+ + H2O + Sulfite in the cytosol. FMNH2-dependent monooxygenase (methanesulfonate) (EC 1.14.14.5), encoded by WP_004650862.1.
- Ethanesulfonate + Reduced FMN + O2 -> Acetaldehyde + FMN + H+ + H2O + Sulfite in the cytosol. FMNH2-dependent monooxygenase (ethanesulfonate), encoded by WP_004650862.1.
- Butanesulfonate + Reduced FMN + O2 -> Butanal + FMN + H+ + H2O + Sulfite in the cytosol. FMNH2-dependent monooxygenase (butanesulfonate) (EC 1.14.14.5), encoded by WP_004650862.1.
- Reduced FMN + O2 + Sulfoacetate -> FMN + Glyoxylate + H+ + H2O + Sulfite in the cytosol. FMNH2-dependent monooxygenase (sulfoacetate), encoded by WP_004650862.1.
- Fe2+ [periplasm] -> Fe2+ [cytosol]. Iron (+2) transport in via permease (no H+), encoded by WP_004649713.1.
- ATP [cytosol] + H2O [cytosol] + Fe-enterobactin [periplasm] -> ADP [cytosol] + Fe-enterobactin [cytosol] + H+ [cytosol] + Phosphate [cytosol]. Fe-enterobactin transport via ABC system (periplasm) (EC 3.6.3.34), no gene assigned.
- FADH2 + 2 Fe-enterobactin -> 2 Enterochelin + FAD + 2 Fe2+ + 2 H+ in the cytosol. Fe-enterobactin reduction (Fe(III)-unloading), no gene assigned.
- Enterochelin [periplasm] + H+ [periplasm] -> H+ [cytosol] + Enterochelin [extracellular space]. Enterochelin transport (secretion periplasm), encoded by WP_004649635.1.
- 4 Fe2+ + 4 H+ + O2 -> 4 Fe3+ + 2 H2O in the periplasm. Ferroxidase (EC 1.16.3.1), encoded by WP_004650974.1.
- Magnesium [periplasm] -> Magnesium [cytosol]. Magnesium (+2) transport in via diffusion, encoded by WP_004650510.1.
- ATP [cytosol] + H2O [cytosol] + Magnesium [periplasm] -> ADP [cytosol] + H+ [cytosol] + Magnesium [cytosol] + Phosphate [cytosol]. Magnesium (Mg+2) ABC transporter (ubtake, periplasm) (EC 3.6.3.2), encoded by WP_004648173.1.
- ATP [cytosol] + H2O [cytosol] + Molybdate [periplasm] -> ADP [cytosol] + H+ [cytosol] + Molybdate [cytosol] + Phosphate [cytosol]. Molybdate transport via ABC system (periplasm) (EC 3.6.3.29), encoded by (WP_004651669.1 and WP_004651670.1 and WP_034697411.1) or (ACSSVE_RS14330 and WP_004648373.1 and cysT and ACSSVE_RS10425).
- Sodium [cytosol] + H+ [periplasm] -> H+ [cytosol] + Sodium [periplasm]. Sodium transport out via proton antiport (cytoplasm to periplasm), encoded by WP_004650550.1.
- Ammonium [periplasm] <-> Ammonium [cytosol]. Ammonia reversible transport (periplasm), encoded by WP_004650080.1 (can also be spontaneous).
- Nitric oxide [periplasm] <-> Nitric oxide [cytosol]. NO transport (diffusion), spontaneous (no gene).
- O2 [periplasm] <-> O2 [cytosol]. O2 transport via diffusion (periplasm), spontaneous (no gene).
- H+ [periplasm] + Phosphate [periplasm] <-> H+ [cytosol] + Phosphate [cytosol]. Phosphate reversible transport via symport (periplasm), encoded by WP_004648193.1.
- ATP [cytosol] + H2O [cytosol] + Salmochelin-S4-Fe-III [periplasm] -> ADP [cytosol] + H+ [cytosol] + Phosphate [cytosol] + Salmochelin-S4-Fe-III [cytosol]. Salmochelin S4 Fe III transport via ABC system periplasm, no gene assigned.
- FADH2 + 2 Salmochelin-S4-Fe-III -> FAD + 2 Fe2+ + 2 H+ + 2 Salmochelin-S4 in the cytosol. Salmochelin S4 Fe III reduction Fe III unloading, no gene assigned.
- H+ [periplasm] + Salmochelin-S4 [periplasm] -> H+ [cytosol] + Salmochelin-S4 [extracellular space]. Salmochelin S4 transport secretion periplasm, no gene assigned.
- ATP [cytosol] + H2O [cytosol] + Sulfate [periplasm] -> ADP [cytosol] + H+ [cytosol] + Phosphate [cytosol] + Sulfate [cytosol]. Sulfate transport via ABC system (periplasm) (EC 3.6.3.25), encoded by (WP_004651669.1 and WP_004651670.1 and WP_034697411.1) or (ACSSVE_RS14330 and WP_004648373.1 and cysT and WP_004648376.1) or (ACSSVE_RS14330 and WP_004648373.1 and cysT and ACSSVE_RS10425).
- ATP [cytosol] + H2O [cytosol] + Thiosulfate [periplasm] -> ADP [cytosol] + H+ [cytosol] + Phosphate [cytosol] + Thiosulfate [cytosol]. Thiosulfate transport via ABC system (periplasm) (EC 3.6.3.25), encoded by (ACSSVE_RS14330 and WP_004648373.1 and cysT and WP_004648376.1) or (ACSSVE_RS14330 and WP_004648373.1 and cysT and ACSSVE_RS10425).
- Cadmium [cytosol] + H+ [periplasm] -> H+ [cytosol] + Cadmium [periplasm]. Cadmium (Cd+2) transport out via proton antiport (periplasm), encoded by WP_004648555.1 or WP_004650619.1.
- Cadmium [periplasm] -> Cadmium [cytosol]. Cadmium (+2) transport in via permease (no H+), encoded by WP_004649713.1.
- Co2+ [cytosol] + H+ [periplasm] -> H+ [cytosol] + Co2+ [periplasm]. Cobalt (Co+2) transport out via proton antiport (periplasm), encoded by WP_004648555.1 or WP_004650619.1.
- Co2+ [periplasm] -> Co2+ [cytosol]. Cobalt transport in via permease (no H+), encoded by WP_004649713.1 or WP_004650510.1.
- H+ [periplasm] + Potassium [periplasm] -> H+ [cytosol] + Potassium [cytosol]. Potassium transport in via proton symport (periplasm), encoded by WP_034697118.1.
- Potassium [cytosol] + H+ [periplasm] -> H+ [cytosol] + Potassium [periplasm]. Potassium transport out via proton antiport (periplasm), encoded by WP_004649872.1 or WP_004649986.1 or WP_004650550.1.
- Mn2+ [cytosol] + H+ [periplasm] -> H+ [cytosol] + Mn2+ [periplasm]. Manganese (Mn+2) transport out via proton antiport (periplasm), encoded by WP_004648555.1 or WP_004650619.1.
- Mn2+ [periplasm] -> Mn2+ [cytosol]. Manganese transport in via permease (no H+), encoded by WP_004649713.1.
- Nickel [cytosol] + H+ [periplasm] -> H+ [cytosol] + Nickel [periplasm]. Nickle (Ni+2) transport out via proton antiport (periplasm), encoded by WP_004648555.1 or WP_004650619.1.
- Nickel [periplasm] -> Nickel [cytosol]. Nickel (+2) transport in via permease (no H+), encoded by WP_004650510.1.
- Zinc [cytosol] + H+ [periplasm] -> H+ [cytosol] + Zinc [periplasm]. Zinc (Zn+2) transport out via proton antiport (periplasm), encoded by WP_004648555.1 or WP_004650619.1.
- Zinc [periplasm] -> Zinc [cytosol]. Zinc transport in via permease (no H+), encoded by WP_004649713.1.
- ATP [cytosol] + H2O [cytosol] + Zinc [periplasm] -> ADP [cytosol] + H+ [cytosol] + Phosphate [cytosol] + Zinc [cytosol]. Zinc (Zn+2) transport via ABC system (periplasm) (EC 3.6.3.5), encoded by WP_004649572.1 and WP_004649574.1 and WP_004649575.1.

Genes: WP_004648555.1, WP_004650619.1, WP_004649713.1, WP_004650510.1, WP_004650974.1, WP_004650862.1, WP_004649635.1, WP_034697118.1, WP_004649872.1, WP_004649986.1, WP_004650550.1, WP_004648173.1, WP_004651669.1, WP_004651670.1, WP_034697411.1, ACSSVE_RS14330, WP_004648373.1, cysT, ACSSVE_RS10425, WP_004650080.1, WP_004648193.1, WP_004648376.1, WP_004649572.1, WP_004649574.1, WP_004649575.1